N-acetylmuramate degradation in Emticicia agri

Class: Amino-sugar metabolism. Proteins placed by automatic annotation (unreviewed entries).

Member: N-acetylmuramic acid 6-phosphate etherase (EC 4.2.1.126). Genes: murQ (EWM59_16600, A0A4Q5LXS2)
  N-acetyl-D-muramate 6-phosphate + H2O = N-acetyl-D-glucosamine 6-phosphate + (R)-lactate [RHEA:26410]
